Glutathione metabolism in Kordiimonas lacus

Class: Sulfur metabolism. Proteins placed by automatic annotation (unreviewed entries).

Member: glutathione gamma-glutamate hydrolase (EC 3.4.19.13); gamma-glutamyltransferase (EC 2.3.2.2). Genes: SAMN04488071_1636 (A0A1G6YI81)
  glutathione + H2O = L-cysteinylglycine + L-glutamate [RHEA:28807]
  an N-terminal (5-L-glutamyl)-[peptide] + an alpha-amino acid = 5-L-glutamyl amino acid + an N-terminal L-alpha-aminoacyl-[peptide] [RHEA:23904]
  an S-substituted glutathione + H2O = an S-substituted L-cysteinylglycine + L-glutamate [RHEA:59468]
